7,8-dihydroneopterin triphosphate biosynthesis in Cytobacillus firmus

Class: Cofactor biosynthesis. Proteins placed by automatic annotation (unreviewed entries).

Sub-pathway: 7,8-dihydroneopterin triphosphate from GTP
Step 1 of 1: GTP cyclohydrolase I (EC 3.5.4.16). Genes: folE (DFO70_11210, A0A366JM91)
  GTP + H2O = 7,8-dihydroneopterin 3'-triphosphate + formate + H(+) [RHEA:17473]
